D-tagatose 6-phosphate degradation in Peptacetobacter hiranonis DSM 13275

Class: Carbohydrate metabolism. Proteins placed by automatic annotation (unreviewed entries).

Sub-pathway: D-glyceraldehyde 3-phosphate and glycerone phosphate from D-tagatose 6-phosphate
Step 1 of 2: tagatose-6-phosphate kinase (EC 2.7.1.144). Genes: rbsK (CLOHIR_00084, B6FW35), pfkB (CLOHIR_00694, B6FXU3), pfkB (CLOHIR_01336, B6FZN2), CLOHIR_01338 (B6FZN4)
  D-tagatofuranose 6-phosphate + ATP = D-tagatofuranose 1,6-bisphosphate + ADP + H(+) [RHEA:12420]
